One subsystem of AGORA2 Agrobacterium fabrum str C58, a genome-scale metabolic model of Agrobacterium fabrum str C58, version 2.01: 279 reactions (part 2 of 2).

137. Glycyl-L-tyrosine diffusion extracellular to periplasm
   Glycyl-L-tyrosine [extracellular space] <=> Glycyl-L-tyrosine [periplasm]

138. Glycyl-L-tyrosine transport via ABC system, periplasmatic
   ATP [cytosol] + Glycyl-L-tyrosine [periplasm] + Water [cytosol] => ADP [cytosol] + Glycyl-L-tyrosine [cytosol] + proton [cytosol] + hydrogenphosphate [cytosol]

139. Water diffusion extracellular to periplasm
   Water [extracellular space] <=> Water [periplasm]

140. H2O Transport via Diffusion, periplasmatic
   Water [periplasm] <=> Water [cytosol]

141. Hexadecanoate (n-C16:0) diffusion extracellular to periplasm
   Hexadecanoate (n-C16:0) [extracellular space] <=> Hexadecanoate (n-C16:0) [periplasm]

142. Hexadecanoate transport via proton symport, periplasmatic
   proton [periplasm] + Hexadecanoate (n-C16:0) [periplasm] => proton [cytosol] + Hexadecanoate (n-C16:0) [cytosol]

143. hexanesulfonate diffusion extracellular to periplasm
   hexanesulfonate [extracellular space] <=> hexanesulfonate [periplasm]

144. hexanesulfonate transport via ABC system, periplasmatic
   ATP [cytosol] + Water [cytosol] + hexanesulfonate [periplasm] => ADP [cytosol] + proton [cytosol] + hexanesulfonate [cytosol] + hydrogenphosphate [cytosol]

145. Mercury (Hg+2) ABC transporter, periplasmatic
   ATP [cytosol] + Water [cytosol] + Hg2+ [cytosol] => ADP [cytosol] + proton [cytosol] + Hg2+ [periplasm] + hydrogenphosphate [cytosol]

146. Hg2+ diffusion extracellular to periplasm
   Hg2+ [extracellular space] <=> Hg2+ [periplasm]

147. L-histidine diffusion extracellular to periplasm
   L-histidine [extracellular space] <=> L-histidine [periplasm]

148. L-histidine transport via ABC system, periplasmatic, EC 3.6.3.21
   ATP [cytosol] + Water [cytosol] + L-histidine [periplasm] => ADP [cytosol] + proton [cytosol] + L-histidine [cytosol] + hydrogenphosphate [cytosol]

149. proton diffusion extracellular to periplasm
   proton [extracellular space] <=> proton [periplasm]

150. L-isoleucine diffusion extracellular to periplasm
   L-isoleucine [extracellular space] <=> L-isoleucine [periplasm]

151. L-isoleucine transport via ABC system, periplasmatic
   ATP [cytosol] + Water [cytosol] + L-isoleucine [periplasm] => ADP [cytosol] + proton [cytosol] + L-isoleucine [cytosol] + hydrogenphosphate [cytosol]

152. myo-inositol diffusion extracellular to periplasm
   myo-inositol [extracellular space] <=> myo-inositol [periplasm]

153. Transport of Inositol via Proton Symport, periplasmatic
   proton [periplasm] + myo-inositol [periplasm] <=> proton [cytosol] + myo-inositol [cytosol]

154. Isethionic acid diffusion extracellular to periplasm
   Isethionic acid [extracellular space] <=> Isethionic acid [periplasm]

155. isethionate transport via ABC system, periplasmatic
   ATP [cytosol] + Water [cytosol] + Isethionic acid [periplasm] => ADP [cytosol] + proton [cytosol] + Isethionic acid [cytosol] + hydrogenphosphate [cytosol]

156. D-lactate diffusion extracellular to periplasm
   D-lactate [extracellular space] <=> D-lactate [periplasm]

157. D-Lactate Transport via Proton Symport, periplasmatic
   proton [periplasm] + D-lactate [periplasm] <=> proton [cytosol] + D-lactate [cytosol]

158. L-cysteate(1-) diffusion extracellular to periplasm
   L-cysteate(1-) [extracellular space] <=> L-cysteate(1-) [periplasm]

159. L-cysteate transport via ABC system, periplasmatic
   L-cysteate(1-) [periplasm] + ATP [cytosol] + Water [cytosol] => L-cysteate(1-) [cytosol] + ADP [cytosol] + proton [cytosol] + hydrogenphosphate [cytosol]

160. L-leucine diffusion extracellular to periplasm
   L-leucine [extracellular space] <=> L-leucine [periplasm]

161. L-leucine transport via ABC system, periplasmatic
   ATP [cytosol] + Water [cytosol] + L-leucine [periplasm] => ADP [cytosol] + proton [cytosol] + L-leucine [cytosol] + hydrogenphosphate [cytosol]

162. L-lysine diffusion extracellular to periplasm
   L-lysine [extracellular space] <=> L-lysine [periplasm]

163. L-lysine transport out via proton antiport reversible, periplasmatic
   proton [periplasm] + L-lysine [cytosol] <=> proton [cytosol] + L-lysine [periplasm]

164. Maltohexaose diffusion extracellular to periplasm
   Maltohexaose [extracellular space] <=> Maltohexaose [periplasm]

165. maltohexaose transport via ABC system, periplasmatic
   ATP [cytosol] + Water [cytosol] + Maltohexaose [periplasm] => ADP [cytosol] + proton [cytosol] + Maltohexaose [cytosol] + hydrogenphosphate [cytosol]

166. maltotriose diffusion extracellular to periplasm
   maltotriose [extracellular space] <=> maltotriose [periplasm]

167. Maltotriose transport via ABC system, periplasmatic, EC 3.6.3
   ATP [cytosol] + Water [cytosol] + maltotriose [periplasm] => ADP [cytosol] + proton [cytosol] + maltotriose [cytosol] + hydrogenphosphate [cytosol]

168. Maltose diffusion extracellular to periplasm
   Maltose [extracellular space] <=> Maltose [periplasm]

169. maltose transport via ABC system, periplasmatic, EC 3.6.3.19
   ATP [cytosol] + Water [cytosol] + Maltose [periplasm] => ADP [cytosol] + proton [cytosol] + Maltose [cytosol] + hydrogenphosphate [cytosol]

170. (S)-malate(2-) diffusion extracellular to periplasm
   L-malate [extracellular space] <=> L-malate [periplasm]

171. Malate transport via proton symport (2 H), periplasmatic
   2 proton [periplasm] + L-malate [periplasm] => 2 proton [cytosol] + L-malate [cytosol]

172. methanol diffusion extracellular to periplasm
   methanol [extracellular space] <=> methanol [periplasm]

173. Methanol Diffusion, periplasmatic
   methanol [periplasm] <=> methanol [cytosol]

174. L-methionyl-L-alanine diffusion extracellular to periplasm
   L-methionyl-L-alanine [extracellular space] <=> L-methionyl-L-alanine [periplasm]

175. L-methionyl-L-alanine transport via ABC system, periplasmatic
   ATP [cytosol] + Water [cytosol] + L-methionyl-L-alanine [periplasm] => ADP [cytosol] + proton [cytosol] + L-methionyl-L-alanine [cytosol] + hydrogenphosphate [cytosol]

176. L-methionine-R-sulfoxide diffusion extracellular to periplasm
   L-methionine-R-sulfoxide [extracellular space] <=> L-methionine-R-sulfoxide [periplasm]

177. L-methionine R-oxide transport via ABC system, periplasmatic
   ATP [cytosol] + Water [cytosol] + L-methionine-R-sulfoxide [periplasm] => ADP [cytosol] + proton [cytosol] + L-methionine-R-sulfoxide [cytosol] + hydrogenphosphate [cytosol]

178. L-Methionine Sulfoxide diffusion extracellular to periplasm
   L-Methionine Sulfoxide [extracellular space] <=> L-Methionine Sulfoxide [periplasm]

179. L-methionine S-oxide transport via ABC system, periplasmatic
   ATP [cytosol] + Water [cytosol] + L-Methionine Sulfoxide [periplasm] => ADP [cytosol] + proton [cytosol] + L-Methionine Sulfoxide [cytosol] + hydrogenphosphate [cytosol]

180. D-Methionine diffusion extracellular to periplasm
   D-Methionine [extracellular space] <=> D-Methionine [periplasm]

181. D-methionine transport via ABC system, periplasmatic
   ATP [cytosol] + Water [cytosol] + D-Methionine [periplasm] => ADP [cytosol] + proton [cytosol] + D-Methionine [cytosol] + hydrogenphosphate [cytosol]

182. L-methionine diffusion extracellular to periplasm
   L-methionine [extracellular space] <=> L-methionine [periplasm]

183. magnesium diffusion extracellular to periplasm
   magnesium [extracellular space] <=> magnesium [periplasm]

184. magnesium transport via ABC system, periplasmatic
   ATP [cytosol] + Water [cytosol] + magnesium [periplasm] => ADP [cytosol] + proton [cytosol] + magnesium [cytosol] + hydrogenphosphate [cytosol]

185. magnesium transport in/out via permease (no H+), periplasmatic
   magnesium [cytosol] <=> magnesium [periplasm]

186. Menaquinone Secretion/ Uptake (Menaquinone 8), periplasmatic
   Menaquinone 8 [cytosol] <=> Menaquinone 8 [periplasm]

187. Menaquinone 8 diffusion extracellular to periplasm
   Menaquinone 8 [extracellular space] <=> Menaquinone 8 [periplasm]

188. Mn2+ diffusion extracellular to periplasm
   Mn2+ [extracellular space] <=> Mn2+ [periplasm]

189. manganese transport via ABC system, periplasmatic
   ATP [cytosol] + Water [cytosol] + Mn2+ [periplasm] => ADP [cytosol] + proton [cytosol] + Mn2+ [cytosol] + hydrogenphosphate [cytosol]

190. manganese transport in via proton symport, periplasmatic
   proton [periplasm] + Mn2+ [periplasm] => proton [cytosol] + Mn2+ [cytosol]

191. 3-(n-Morpholino)Propanesulfonic Acid diffusion extracellular to periplasm
   3-(n-Morpholino)Propanesulfonic Acid [extracellular space] <=> 3-(n-Morpholino)Propanesulfonic Acid [periplasm]

192. MOPS transport via ABC system, periplasmatic
   ATP [cytosol] + Water [cytosol] + 3-(n-Morpholino)Propanesulfonic Acid [periplasm] => ADP [cytosol] + proton [cytosol] + 3-(n-Morpholino)Propanesulfonic Acid [cytosol] + hydrogenphosphate [cytosol]

193. methanesulfonate diffusion extracellular to periplasm
   methanesulfonate [extracellular space] <=> methanesulfonate [periplasm]

194. methanesulfonate transport via ABC system (periplasm), periplasmatic
   ATP [cytosol] + Water [cytosol] + methanesulfonate [periplasm] => ADP [cytosol] + proton [cytosol] + methanesulfonate [cytosol] + hydrogenphosphate [cytosol]

195. Nitrous oxide diffusion extracellular to periplasm
   Nitrous oxide [extracellular space] <=> Nitrous oxide [periplasm]

196. Sodium diffusion extracellular to periplasm
   Sodium [extracellular space] <=> Sodium [periplasm]

197. Nicotinate diffusion extracellular to periplasm
   Nicotinate [extracellular space] <=> Nicotinate [periplasm]

198. Uptake of Nicotinic Acid , periplasmatic
   Nicotinate [periplasm] => Nicotinate [cytosol]

199. Sodium Proton Antiporter (H:Na Is 1:1), periplasmatic
   proton [periplasm] + Sodium [cytosol] <=> proton [cytosol] + Sodium [periplasm]

200. Nitrosochloramphenicol diffusion extracellular to periplasm
   Nitrosochloramphenicol [extracellular space] <=> Nitrosochloramphenicol [periplasm]

201. Nitrosochloramphenicol transport, reversible, hypothetical reaction, periplasmatic
   Nitrosochloramphenicol [periplasm] <=> Nitrosochloramphenicol [cytosol]

202. Neoprontosil diffusion extracellular to periplasm
   Neoprontosil [extracellular space] <=> Neoprontosil [periplasm]

203. Neoprontosil transport via proton symport, periplasmatic
   proton [periplasm] + Neoprontosil [periplasm] <=> proton [cytosol] + Neoprontosil [cytosol]

204. Transport of Ammonium ion, periplasmatic
   Ammonium [periplasm] <=> Ammonium [cytosol]

205. Ammonium diffusion extracellular to periplasm
   Ammonium [extracellular space] <=> Ammonium [periplasm]

206. Nitrite diffusion extracellular to periplasm
   Nitrite [extracellular space] <=> Nitrite [periplasm]

207. Nitrate diffusion extracellular to periplasm
   Nitrate [extracellular space] <=> Nitrate [periplasm]

208. nitrate transport via ABC system, periplasmatic, EC 3.6.3.26
   ATP [cytosol] + Water [cytosol] + Nitrate [periplasm] => ADP [cytosol] + proton [cytosol] + Nitrate [cytosol] + hydrogenphosphate [cytosol]

209. Nitric oxide diffusion extracellular to periplasm
   Nitric oxide [extracellular space] <=> Nitric oxide [periplasm]

210. Nitrazepam, Benzalin, Neozepam diffusion extracellular to periplasm
   Nitrazepam, Benzalin, Neozepam [extracellular space] <=> Nitrazepam, Benzalin, Neozepam [periplasm]

211. Nitrazepam transport, reversible, hypothetical reaction, periplasmatic
   Nitrazepam, Benzalin, Neozepam [periplasm] <=> Nitrazepam, Benzalin, Neozepam [cytosol]

212. O2 transport in via diffusion, periplasmatic
   O2 [periplasm] => O2 [cytosol]

213. O2 diffusion extracellular to periplasm
   O2 [extracellular space] <=> O2 [periplasm]

214. octadecanoate (n-C18:0) diffusion extracellular to periplasm
   octadecanoate (n-C18:0) [extracellular space] <=> octadecanoate (n-C18:0) [periplasm]

215. Octadecanoate transport via proton symport, periplasmatic
   proton [periplasm] + octadecanoate (n-C18:0) [periplasm] => proton [cytosol] + octadecanoate (n-C18:0) [cytosol]

216. Olsalazine diffusion extracellular to periplasm
   Olsalazine [extracellular space] <=> Olsalazine [periplasm]

217. Olsalazine transport via proton symport, periplasmatic
   proton [periplasm] + Olsalazine [periplasm] <=> proton [cytosol] + Olsalazine [cytosol]

218. Ornithine diffusion extracellular to periplasm
   Ornithine [extracellular space] <=> Ornithine [periplasm]

219. Oxalate secretion by diffusion, periplasmatic
   oxalate(2-) [cytosol] => oxalate(2-) [periplasm]

220. oxalate(2-) diffusion extracellular to periplasm
   oxalate(2-) [extracellular space] <=> oxalate(2-) [periplasm]

221. Lead diffusion extracellular to periplasm
   Lead [extracellular space] <=> Lead [periplasm]

222. Lead (Pb+2) ABC transporter, periplasmatic
   ATP [cytosol] + Water [cytosol] + Lead [cytosol] => ADP [cytosol] + proton [cytosol] + Lead [periplasm] + hydrogenphosphate [cytosol]

223. Protoheme diffusion extracellular to periplasm
   Protoheme [extracellular space] <=> Protoheme [periplasm]

224. Heme transport via ABC system, periplasmatic
   ATP [cytosol] + Water [cytosol] + Protoheme [periplasm] => ADP [cytosol] + proton [cytosol] + Protoheme [cytosol] + hydrogenphosphate [cytosol]

225. Pimelate diffusion extracellular to periplasm
   Pimelate [extracellular space] <=> Pimelate [periplasm]

226. pimelate transport via diffusion, reversible, periplasmatic
   Pimelate [periplasm] <=> Pimelate [cytosol]

227. phosphate transport via ABC system, periplasmatic
   ATP [cytosol] + Water [cytosol] + hydrogenphosphate [periplasm] => ADP [cytosol] + proton [cytosol] + 2 hydrogenphosphate [cytosol]

228. PIt6b irreversible, periplasmatic
   proton [periplasm] + hydrogenphosphate [periplasm] => proton [cytosol] + hydrogenphosphate [cytosol]

229. PIt7ir, periplasmatic
   3 Sodium [periplasm] + hydrogenphosphate [periplasm] => 3 Sodium [cytosol] + hydrogenphosphate [cytosol]

230. hydrogenphosphate diffusion extracellular to periplasm
   hydrogenphosphate [extracellular space] <=> hydrogenphosphate [periplasm]

231. Diphosphate exporter, periplasmatic
   Diphosphate [cytosol] => Diphosphate [periplasm]

232. Diphosphate diffusion extracellular to periplasm
   Diphosphate [extracellular space] <=> Diphosphate [periplasm]

233. Prontosil diffusion extracellular to periplasm
   Prontosil [extracellular space] <=> Prontosil [periplasm]

234. Prontosil transport via proton symport, periplasmatic
   proton [periplasm] + Prontosil [periplasm] <=> proton [cytosol] + Prontosil [cytosol]

235. L-proline diffusion extracellular to periplasm
   L-proline [extracellular space] <=> L-proline [periplasm]

236. Transport of Proline via Pat4, periplasmatic
   L-proline [periplasm] <=> L-proline [cytosol]

237. L-proline transport via ABC system, periplasmatic
   ATP [cytosol] + Water [cytosol] + L-proline [periplasm] => ADP [cytosol] + proton [cytosol] + hydrogenphosphate [cytosol] + L-proline [cytosol]

238. L proline transport in via proton symport, periplasmatic
   proton [periplasm] + L-proline [periplasm] => proton [cytosol] + L-proline [cytosol]

239. Putrescine diffusion extracellular to periplasm
   Putrescine [extracellular space] <=> Putrescine [periplasm]

240. Putrescine-ABC transport, periplasmatic, EC 3.6.3.31
   ATP [cytosol] + Water [cytosol] + Putrescine [periplasm] => ADP [cytosol] + proton [cytosol] + hydrogenphosphate [cytosol] + Putrescine [cytosol]

241. Riboflavin diffusion extracellular to periplasm
   Riboflavin [extracellular space] <=> Riboflavin [periplasm]

242. riboflavin transport in via proton symport reversible, periplasmatic
   proton [periplasm] + Riboflavin [periplasm] <=> proton [cytosol] + Riboflavin [cytosol]

243. D-ribose diffusion extracellular to periplasm
   D-ribose [extracellular space] <=> D-ribose [periplasm]

244. D-ribose transport via ABC system, periplasmatic, EC 3.6.3.17
   ATP [cytosol] + Water [cytosol] + D-ribose [periplasm] => ADP [cytosol] + proton [cytosol] + hydrogenphosphate [cytosol] + D-ribose [cytosol]

245. D-ribose transport out via ABC system, periplasmatic
   ATP [cytosol] + Water [cytosol] + D-ribose [cytosol] => ADP [cytosol] + proton [cytosol] + hydrogenphosphate [cytosol] + D-ribose [periplasm]

246. Sulfanilamide diffusion extracellular to periplasm
   Sulfanilamide [extracellular space] <=> Sulfanilamide [periplasm]

247. Sulfanilamide transport via proton symport, periplasmatic
   proton [periplasm] + Sulfanilamide [periplasm] <=> proton [cytosol] + Sulfanilamide [cytosol]

248. L-serine diffusion extracellular to periplasm
   L-serine [extracellular space] <=> L-serine [periplasm]

249. L-serine reversible transport via proton symport, periplasmatic
   proton [periplasm] + L-serine [periplasm] <=> proton [cytosol] + L-serine [cytosol]

250. sulfate diffusion extracellular to periplasm
   sulfate [extracellular space] <=> sulfate [periplasm]

251. sulfate transport in via proton symport, periplasmatic
   proton [periplasm] + sulfate [periplasm] <=> proton [cytosol] + sulfate [cytosol]

252. sulfate transport via ABC system, periplasmatic, EC 3.6.3.25
   ATP [cytosol] + Water [cytosol] + sulfate [periplasm] => ADP [cytosol] + proton [cytosol] + hydrogenphosphate [cytosol] + sulfate [cytosol]

253. Spermidine diffusion extracellular to periplasm
   Spermidine [extracellular space] <=> Spermidine [periplasm]

254. spermidine transport via ABC system, periplasmatic, EC 3.6.3.31
   ATP [cytosol] + Water [cytosol] + Spermidine [periplasm] => ADP [cytosol] + proton [cytosol] + hydrogenphosphate [cytosol] + Spermidine [cytosol]

255. Sulfasalazine diffusion extracellular to periplasm
   Sulfasalazine [extracellular space] <=> Sulfasalazine [periplasm]

256. Sulfasalazine transport via proton symport, periplasmatic
   proton [periplasm] + Sulfasalazine [periplasm] <=> proton [cytosol] + Sulfasalazine [cytosol]

257. Succinate diffusion extracellular to periplasm
   Succinate [extracellular space] <=> Succinate [periplasm]

258. succinate transport via proton symport (2 H), periplasmatic
   2 proton [periplasm] + Succinate [periplasm] => 2 proton [cytosol] + Succinate [cytosol]

259. succinate transport via proton symport, periplasmatic
   proton [periplasm] + Succinate [periplasm] <=> proton [cytosol] + Succinate [cytosol]

260. sulfoacetate diffusion extracellular to periplasm
   sulfoacetate [extracellular space] <=> sulfoacetate [periplasm]

261. sulfoacetate transport via ABC system, periplasmatic
   ATP [cytosol] + Water [cytosol] + sulfoacetate [periplasm] => ADP [cytosol] + proton [cytosol] + hydrogenphosphate [cytosol] + sulfoacetate [cytosol]

262. Sulfapyridine diffusion extracellular to periplasm
   Sulfapyridine [extracellular space] <=> Sulfapyridine [periplasm]

263. Sulfapyridine transport via proton symport, periplasmatic
   proton [periplasm] + Sulfapyridine [periplasm] <=> proton [cytosol] + Sulfapyridine [cytosol]

264. 1,2,4-Triaminobenzene diffusion extracellular to periplasm
   1,2,4-Triaminobenzene [extracellular space] <=> 1,2,4-Triaminobenzene [periplasm]

265. 1 2 4-Triaminobenzene transport via proton symport, periplasmatic
   proton [periplasm] + 1,2,4-Triaminobenzene [periplasm] <=> proton [cytosol] + 1,2,4-Triaminobenzene [cytosol]

266. Taurine diffusion extracellular to periplasm
   Taurine [extracellular space] <=> Taurine [periplasm]

267. taurine transport via ABC system, periplasmatic, EC 3.6.3.36
   ATP [cytosol] + Water [cytosol] + Taurine [periplasm] => ADP [cytosol] + proton [cytosol] + hydrogenphosphate [cytosol] + Taurine [cytosol]

268. Thiamin diffusion extracellular to periplasm
   Thiamin [extracellular space] <=> Thiamin [periplasm]

269. thiamine transport via ABC system, periplasmatic
   ATP [cytosol] + Water [cytosol] + Thiamin [periplasm] => ADP [cytosol] + proton [cytosol] + hydrogenphosphate [cytosol] + Thiamin [cytosol]

270. thiosulfate(2-) diffusion extracellular to periplasm
   thiosulfate(2-) [extracellular space] <=> thiosulfate(2-) [periplasm]

271. thiosulfate transport via ABC system, periplasmatic, EC 3.6.3.25
   ATP [cytosol] + Water [cytosol] + thiosulfate(2-) [periplasm] => ADP [cytosol] + proton [cytosol] + hydrogenphosphate [cytosol] + thiosulfate(2-) [cytosol]

272. tetradecanoate (n-C14:0) diffusion extracellular to periplasm
   tetradecanoate (n-C14:0) [extracellular space] <=> tetradecanoate (n-C14:0) [periplasm]

273. Tetradecanoate transport via proton symport, periplasmatic
   proton [periplasm] + tetradecanoate (n-C14:0) [periplasm] => proton [cytosol] + tetradecanoate (n-C14:0) [cytosol]

274. uracil diffusion extracellular to periplasm
   uracil [extracellular space] <=> uracil [periplasm]

275. uracil transport in via proton symport reversible, periplasmatic
   proton [periplasm] + uracil [periplasm] <=> proton [cytosol] + uracil [cytosol]

276. L-valine diffusion extracellular to periplasm
   L-valine [extracellular space] <=> L-valine [periplasm]

277. L-valine transport via ABC system, periplasmatic
   ATP [cytosol] + Water [cytosol] + L-valine [periplasm] => ADP [cytosol] + proton [cytosol] + hydrogenphosphate [cytosol] + L-valine [cytosol]

278. aldehydo-D-xylose diffusion extracellular to periplasm
   aldehydo-D-xylose [extracellular space] <=> aldehydo-D-xylose [periplasm]

279. D-xylose transport via ABC system, periplasmatic
   ATP [cytosol] + Water [cytosol] + aldehydo-D-xylose [periplasm] => ADP [cytosol] + proton [cytosol] + hydrogenphosphate [cytosol] + aldehydo-D-xylose [cytosol]

Subsystem: Transport, periplasmatic